Organism: Tsukamurella asaccharolytica. Proteins placed by automatic annotation (unreviewed entries).

Sub-pathway: iminoaspartate from L-aspartate (oxidase route)
Step 1 of 1: L-aspartate oxidase (EC 1.4.3.16). Genes: nadB (FK529_07635, A0A5C5RA23)
  L-aspartate + O2 = iminosuccinate + H2O2 [RHEA:25876]

Sub-pathway: nicotinate D-ribonucleotide from nicotinate
Step 1 of 1: nicotinate phosphoribosyltransferase (EC 6.3.4.21). Genes: FK529_14650 (A0A5C5R911)
  5-phospho-alpha-D-ribose 1-diphosphate + nicotinate + ATP + H2O = nicotinate beta-D-ribonucleotide + ADP + phosphate + diphosphate [RHEA:36163]

Sub-pathway: nicotinate D-ribonucleotide from quinolinate
Step 1 of 1: nicotinate-nucleotide diphosphorylase (carboxylating) (EC 2.4.2.19). Genes: FK529_07630 (A0A5C5RBB4)
  nicotinate beta-D-ribonucleotide + CO2 + diphosphate = quinolinate + 5-phospho-alpha-D-ribose 1-diphosphate + 2 H(+) [RHEA:12733]

Sub-pathway: deamido-NAD(+) from nicotinate D-ribonucleotide
Step 1 of 1: nicotinate-nucleotide adenylyltransferase (EC 2.7.7.18). Genes: nadD (FK529_09995, A0A5C5RBM4)
  nicotinate beta-D-ribonucleotide + ATP + H(+) = deamido-NAD(+) + diphosphate [RHEA:22860]

Sub-pathway: NAD(+) from deamido-NAD(+) (L-Gln route)
Step 1 of 1: NAD(+) synthase (glutamine-hydrolyzing) (EC 6.3.5.1). Genes: nadE (FK529_10620, A0A5C5RBW7)
  deamido-NAD(+) + L-glutamine + ATP + H2O = L-glutamate + AMP + diphosphate + NAD(+) + H(+) [RHEA:24384]

Not placed at a step:
Other members. Genes: nadA (FK529_07640, A0A5C5RB67)

Pathway: NAD(+) biosynthesis (cofactor biosynthesis) in Tsukamurella asaccharolytica.
